# Sulfur relay system - Plasmodium chabaudi
KEGG pathway pcb04122
Organism: Plasmodium chabaudi (Eukaryotes > Protists > Alveolates > Apicomplexans)
Genes are placed on KEGG's reference pathway by orthology. The organism may not use every step.
Only part of this genome's gene assignments is listed here.
Class: Genetic Information Processing > Folding, sorting and degradation

## Genes
  PCHAS_0209700: cysteine desulfurase, putative [K04487; EC 2.8.1.7]
  PCHAS_0111500: cytoplasmic tRNA 2-thiolation protein 1, putative [K14168; EC 2.7.7.-]
